Pathway: Pyruvate metabolism - Nakamurella antarctica
KEGG pathway nak00620
Organism: Nakamurella antarctica (Prokaryotes > Bacteria > Actinomycetota > Nakamurella)
The steps and any description are KEGG's general ones. This genome's genes are matched to them by orthology.
Only part of this genome's gene assignments is listed here.
Class: Metabolism > Carbohydrate metabolism

Pyruvate oxidation, pyruvate => acetyl-CoA (module M00307, complete in this genome):
Step 1: Pyruvate + Thiamin diphosphate => 2-(alpha-Hydroxyethyl)thiamine diphosphate. Pyruvate + Thiamin diphosphate <=> 2-(alpha-Hydroxyethyl)thiamine diphosphate + CO2 (R00014, EC 1.2.4.1). Catalysed by pyruvate dehydrogenase E1 component subunit alpha: pdhA (EH165_12340); pyruvate dehydrogenase E1 component subunit beta: EH165_12335; pyruvate dehydrogenase E1 component: aceE (EH165_08570).
Step 2: 2-(alpha-Hydroxyethyl)thiamine diphosphate + Enzyme N6-(lipoyl)lysine <=> [Dihydrolipoyllysine-residue acetyltransferase] S-acetyldihydrolipoyllysine + Thiamin diphosphate (R03270, EC 1.2.4.1). Catalysed by pyruvate dehydrogenase E1 component subunit alpha: pdhA; pyruvate dehydrogenase E1 component subunit beta: EH165_12335; pyruvate dehydrogenase E1 component: aceE.
Step 3: [Dihydrolipoyllysine-residue acetyltransferase] S-acetyldihydrolipoyllysine <=> Acetyl-CoA + Enzyme N6-(dihydrolipoyl)lysine. Acetyl-CoA + Enzyme N6-(dihydrolipoyl)lysine <=> CoA + [Dihydrolipoyllysine-residue acetyltransferase] S-acetyldihydrolipoyllysine (R02569, EC 2.3.1.12). Catalysed by pyruvate dehydrogenase E2 component (dihydrolipoyllysine-residue acetyltransferase): sucB (EH165_09125), EH165_12330.
Alternative to steps 1-3: Pyruvate => Acetyl-CoA. Pyruvate + CoA + NAD+ <=> Acetyl-CoA + CO2 + NADH + H+ (R00209, EC 1.2.1.104). Catalysed by pyruvate dehydrogenase E1 component subunit alpha: pdhA; pyruvate dehydrogenase E1 component subunit beta: EH165_12335; pyruvate dehydrogenase E1 component: aceE; dihydrolipoyl dehydrogenase: lpdA (EH165_09120); pyruvate dehydrogenase E2 component (dihydrolipoyllysine-residue acetyltransferase): sucB, EH165_12330.
Step 4: Enzyme N6-(dihydrolipoyl)lysine <=> Enzyme N6-(lipoyl)lysine. Enzyme N6-(dihydrolipoyl)lysine + NAD+ <=> Enzyme N6-(lipoyl)lysine + NADH + H+ (R07618, EC 1.8.1.4). Catalysed by dihydrolipoyl dehydrogenase: lpdA.

Phosphate acetyltransferase-acetate kinase pathway, acetyl-CoA => acetate (module M00579, complete in this genome):
Step 1: Acetyl-CoA <=> Acetyl phosphate. Acetyl-CoA + Orthophosphate <=> CoA + Acetyl phosphate (R00230, EC 2.3.1.8). Catalysed by phosphate acetyltransferase: EH165_01890.
Step 2: Acetyl phosphate <=> Acetate. ATP + Acetate <=> ADP + Acetyl phosphate (R00315, EC 2.7.2.1). Catalysed by acetate kinase: EH165_01895.

Further reactions:
Oxaloacetate <=> (S)-Malate. (S)-Malate + NAD+ <=> Oxaloacetate + NADH + H+ (R00342, EC 1.1.1.37). Catalysed by malate dehydrogenase: EH165_07875.
Phosphoenolpyruvate => Pyruvate. ATP + Pyruvate <=> ADP + Phosphoenolpyruvate (R00200, EC 2.7.1.40). Catalysed by pyruvate kinase: pyk (EH165_06685).
Acetyl phosphate => Acetate. Acetyl phosphate + H2O <=> Acetate + Orthophosphate (R00317, EC 3.6.1.7). Catalysed by acylphosphatase: EH165_09035.
Acetate <=> Acetyl adenylate. ATP + Acetate <=> Diphosphate + Acetyl adenylate (R00316, EC 6.2.1.1). Catalysed by acetyl-CoA synthetase: EH165_02100.
Acetyl adenylate <=> Acetyl-CoA. Acetyl adenylate + CoA <=> AMP + Acetyl-CoA (R00236, EC 6.2.1.1). Catalysed by acetyl-CoA synthetase: EH165_02100.
Acetyl-CoA => Acetoacetyl-CoA. 2 Acetyl-CoA <=> CoA + Acetoacetyl-CoA (R00238, EC 2.3.1.9). Catalysed by acetyl-CoA C-acetyltransferase: EH165_03115, EH165_06455.
(S)-Malate <=> Pyruvate. (S)-Malate + NAD+ <=> Pyruvate + CO2 + NADH + H+ (R00214, EC 1.1.1.38). Catalysed by malate dehydrogenase (oxaloacetate-decarboxylating): EH165_02835.
Pyruvate => Oxaloacetate. ATP + Pyruvate + HCO3- <=> ADP + Orthophosphate + Oxaloacetate (R00344, EC 6.4.1.1). Catalysed by pyruvate carboxylase: EH165_09080.
Acetyl-CoA => Malonyl-CoA. ATP + Acetyl-CoA + HCO3- <=> ADP + Orthophosphate + Malonyl-CoA (R00742, EC 6.4.1.2). Catalysed by acetyl-CoA carboxylase, biotin carboxylase subunit: EH165_10515; acetyl-CoA carboxylase biotin carboxyl carrier protein: EH165_04295; acetyl-CoA/propionyl-CoA/long-chain acyl-CoA carboxylase, biotin carboxylase, biotin carboxyl carrier protein: EH165_10840; acetyl-CoA/propionyl-CoA carboxylase carboxyl transferase subunit: EH165_08610.
Acetyl-CoA => alpha-Isopropylmalate. alpha-Isopropylmalate + CoA <=> Acetyl-CoA + 3-Methyl-2-oxobutanoic acid + H2O (R01213, EC 2.3.3.13). Catalysed by 2-isopropylmalate synthase: leuA (EH165_02055).
Phosphoenolpyruvate => Pyruvate. Nucleoside triphosphate + Pyruvate <=> NDP + Phosphoenolpyruvate (R02320, EC 2.7.1.40). Catalysed by pyruvate kinase: pyk.
Oxaloacetate <=> Phosphoenolpyruvate. GTP + Oxaloacetate <=> GDP + Phosphoenolpyruvate + CO2 (R00431, EC 4.1.1.32). Catalysed by phosphoenolpyruvate carboxykinase (GTP): EH165_14375.
Oxaloacetate <=> Phosphoenolpyruvate. ITP + Oxaloacetate <=> IDP + Phosphoenolpyruvate + CO2 (R00726, EC 4.1.1.32). Catalysed by phosphoenolpyruvate carboxykinase (GTP): EH165_14375.
(S)-Lactate => Pyruvate. (S)-Lactate + 2 Ferricytochrome c <=> Pyruvate + 2 Ferrocytochrome c + 2 H+ (R00196, EC 1.1.2.3). Catalysed by L-lactate dehydrogenase (cytochrome): EH165_01915.
Ethanol <=> Acetaldehyde. Ethanol + NADP+ <=> Acetaldehyde + NADPH + H+ (R00746, EC 1.1.1.2). Catalysed by alcohol dehydrogenase (NADP+): EH165_08790.
Acetaldehyde <=> Acetate. Acetaldehyde + NAD+ + H2O <=> Acetate + NADH + H+ (R00710, EC 1.2.1.3). Catalysed by aldehyde dehydrogenase (NAD+): EH165_10955.
Acetaldehyde <=> Acetate. Acetaldehyde + NADP+ + H2O <=> Acetate + NADPH + H+ (R00711, EC 1.2.1.-). Catalysed by aldehyde dehydrogenase: EH165_09410.
Ethanol <=> Acetaldehyde. Ethanol + NAD+ <=> Acetaldehyde + NADH + H+ (R00754, EC 1.1.1.1). Catalysed by alcohol dehydrogenase, propanol-preferring: EH165_02510.
(R)-S-Lactoylglutathione => (R)-Lactate. (R)-S-Lactoylglutathione + H2O <=> Glutathione + (R)-Lactate (R01736, EC 3.1.2.6). Catalysed by hydroxyacylglutathione hydrolase: EH165_05820, EH165_12620.

Modules complete in this genome:
Phosphate acetyltransferase-acetate kinase pathway, acetyl-CoA => acetate (M00579)
Pyruvate oxidation, pyruvate => acetyl-CoA (M00307)
